Organism: Mycobacterium numidiamassiliense. Proteins placed by automatic annotation (unreviewed entries).

Member: phosphoenolpyruvate guanylyltransferase (EC 2.7.7.105). Genes: fbiD (MNAB215_77, A0A2U3P2D2)
  phosphoenolpyruvate + GTP + H(+) = enolpyruvoyl-2-diphospho-5'-guanosine + diphosphate [RHEA:30519]

Pathway: coenzyme F420 biosynthesis (cofactor biosynthesis) in Mycobacterium numidiamassiliense.
